Glycine biosynthesis in Enterococcus rivorum

Class: Amino-acid biosynthesis. Proteins placed by automatic annotation (unreviewed entries).

Sub-pathway: glycine from L-serine
Step 1 of 1: glycine hydroxymethyltransferase (EC 2.1.2.1). Genes: glyA (BCR26_04910, A0A1E5KU89)
  (6R)-5,10-methylene-5,6,7,8-tetrahydrofolate + glycine + H2O = (6S)-5,6,7,8-tetrahydrofolate + L-serine [RHEA:15481]
